One subsystem of EMBL GEMs Acetobacter persici TMW2 1084, a genome-scale metabolic model of Acetobacter persici TMW2 1084: 5 reactions and 1 gene.
The model file names no subsystems; reactions are grouped by the subsystem or pathway that their identifiers have in BiGG, VMH, KEGG or MetaCyc, so a group may be only a fragment of its pathway.

1. Fatty acid  CoA ligase  hexadecanoate, EC 6.2.1.3
   ATP + Coenzyme A + Hexadecanoate (n-C16:0) -> AMP + Palmitoyl-CoA (n-C16:0CoA) + Diphosphate  (cytosol)
   Genes: WP_025826964.1

2. Fatty acid  CoA ligase  hexadecenoate
   ATP + Coenzyme A + Hexadecenoate (n-C16:1) -> AMP + Hexadecenoyl-CoA (n-C16:1CoA) + Diphosphate  (cytosol)
   Genes: WP_025826964.1

3. Fatty acid  CoA ligase  octadecanoate, EC 6.2.1.3
   ATP + Coenzyme A + Octadecanoate (n-C18:0) -> AMP + Diphosphate + Stearoyl-CoA (n-C18:0CoA)  (cytosol)
   Genes: WP_025826964.1

4. Fatty acid  CoA ligase  octadecenoate
   ATP + Coenzyme A + Octadecenoate (n-C18:1) -> AMP + Octadecenoyl-CoA (n-C18:1CoA) + Diphosphate  (cytosol)
   Genes: WP_025826964.1

5. Fatty-acid--CoA ligase (octanoate), EC 6.2.1.3
   ATP + Coenzyme A + Octanoate (n-C8:0) -> AMP + Octanoyl-CoA (n-C8:0CoA) + Diphosphate  (cytosol)
   Genes: WP_025826964.1

Subsystem: Fatty acid activation